Pathway: Quorum sensing - Pseudarthrobacter chlorophenolicus
KEGG pathway ach02024
Organism: Pseudarthrobacter chlorophenolicus (Prokaryotes > Bacteria > Actinomycetota > Pseudarthrobacter)
Projected from a reference pathway through KEGG orthologs, so not all of it need apply to this organism.
Class: Cellular Processes > Cellular community - prokaryotes

Quorum sensing (QS) is a regulatory system that allows bacteria to share information about cell density and adjust gene expression accordingly. All QS bacteria produce and release chemical signal molecules called autoinducers (AIs) that increase in concentration as a function of cell density. The most commonly studied AIs belong to one of the following three categories: acylated homoserine lactones, also referred to as AI-1, used by Gram-negative bacteria; peptide signals, used by Gram-positive bacteria; and AI-2, used by both Gram-negative and Gram-positive bacteria. QS can be divided into at least 4 steps: production of AIs by the bacterial cell; release of AIs, either actively or passively, into the surrounding environment; recognition of AIs by specific receptors; and leading to changes in gene regulation once they exceed a threshold concentration. The processes controlled by QS include virulence, competence, conjugation, antibiotic production, motility, sporulation, and biofilm formation.

Interactions and regulation (reference wiring, genes placed by orthology)
- Key: -> activation, -| inhibition, => induced expression, =| repressed expression, --- binding, -+- dissociation, ..> indirect effect, -/- lost interaction, ... state change.
- Succinate semialdehyde -| Achl_0217 [blcR]
- Achl_0217 [blcR] =| Achl_3366 [ahlD]

Genes
- Achl_1679: anthranilate synthase component I [K01657; EC 4.1.3.27]
- Achl_2416: glycosyl transferase family 2 [K12990; EC 2.4.1.-]
- Achl_1554: phospho-2-dehydro-3-deoxyheptonate aldolase [K01626; EC 2.5.1.54]
- Achl_3100: phospho-2-dehydro-3-deoxyheptonate aldolase [K01626; EC 2.5.1.54]
- Achl_1708: two component transcriptional regulator, winged helix family [K07667]
- Achl_1791: two component transcriptional regulator, winged helix family [K07667]
- Achl_1227: Extracellular ligand-binding receptor [K01999]
- Achl_1231: inner-membrane translocator [K01997]
- Achl_1230: inner-membrane translocator [K01998]
- Achl_1229: ABC transporter related [K01995]
- Achl_1228: ABC transporter related [K01996]
- Achl_0217: transcriptional regulator, IclR family [K20539]
- Achl_3366: beta-lactamase domain protein [K13075; EC 3.1.1.81]
- Achl_0495: Pectate lyase/Amb allergen [K01728; EC 4.2.2.2]
- Achl_0496: Pectinesterase [K01728; EC 4.2.2.2]
- Achl_1178: Pectate lyase/Amb allergen [K01728; EC 4.2.2.2]
- Achl_3821: Pectate lyase/Amb allergen [K01728; EC 4.2.2.2]
- Achl_1330: Fibronectin type III domain protein [K20276]
- Achl_1331: Fibronectin type III domain protein [K20276]
- Achl_1274: AMP-dependent synthetase and ligase [K01897; EC 6.2.1.3]
- Achl_1548: AMP-dependent synthetase and ligase [K01897; EC 6.2.1.3]
- Achl_3176: transcriptional regulator, Crp/Fnr family [K10914]
- Achl_1672: GTP cyclohydrolase II [K01497; EC 3.5.4.25]
- Achl_1669: riboflavin biosynthesis protein RibD [K11752; EC 3.5.4.26, 1.1.1.193]
- Achl_1366: protein of unknown function DUF606 [K09936]
- Achl_2540: 4-phytase [K15580]
- Achl_2539: binding-protein-dependent transport systems inner membrane component [K15581]
- Achl_2538: binding-protein-dependent transport systems inner membrane component [K15582]
- Achl_2537: ABC transporter related [K10823, K15583]
- Achl_0028: extracellular solute-binding protein family 5 [K02035]
- Achl_0295: extracellular solute-binding protein family 5 [K02035]
- Achl_0422: extracellular solute-binding protein family 5 [K02035]
- Achl_0780: extracellular solute-binding protein family 5 [K02035]
- Achl_1103: extracellular solute-binding protein family 5 [K02035]
- Achl_1779: extracellular solute-binding protein family 5 [K02035]
- Achl_2285: extracellular solute-binding protein family 5 [K02035]
- Achl_2455: extracellular solute-binding protein family 5 [K02035]
- Achl_3798: extracellular solute-binding protein family 5 [K02035]
- Achl_0029: binding-protein-dependent transport systems inner membrane component [K02033]
- Achl_0296: binding-protein-dependent transport systems inner membrane component [K02033]
- Achl_0423: binding-protein-dependent transport systems inner membrane component [K02033]
- Achl_0781: binding-protein-dependent transport systems inner membrane component [K02033]
- Achl_1104: binding-protein-dependent transport systems inner membrane component [K02033]
- Achl_1778: binding-protein-dependent transport systems inner membrane component [K02033]
- Achl_2454: binding-protein-dependent transport systems inner membrane component [K02033]
- Achl_3388: binding-protein-dependent transport systems inner membrane component [K02033]
- Achl_3797: binding-protein-dependent transport systems inner membrane component [K02033]
- Achl_0030: binding-protein-dependent transport systems inner membrane component [K02034]
- Achl_0297: binding-protein-dependent transport systems inner membrane component [K02034]
- Achl_0424: oligopeptide/dipeptide ABC transporter, ATPase subunit [K02031]
- Achl_1105: binding-protein-dependent transport systems inner membrane component [K02034]
- Achl_1777: binding-protein-dependent transport systems inner membrane component [K02034]
- Achl_2453: binding-protein-dependent transport systems inner membrane component [K02034]
- Achl_3389: ABC transporter related [K02031]
- Achl_0031: oligopeptide/dipeptide ABC transporter, ATPase subunit [K02031]
- Achl_0298: ABC transporter related [K02031]
- Achl_1106: ABC transporter related [K02031]
- Achl_1776: ABC transporter related [K02031]
- Achl_2452: ABC transporter related [K02031]
- Achl_3795: oligopeptide/dipeptide ABC transporter, ATPase subunit [K02031]
- Achl_0032: oligopeptide/dipeptide ABC transporter, ATPase subunit [K02032]
- Achl_3390: ABC transporter related [K02032]
- Achl_3794: ABC transporter related [K02032]
- Achl_2751: 60 kDa inner membrane insertion protein [K03217]
- Achl_3934: 60 kDa inner membrane insertion protein [K03217]
- Achl_2882: peptidase S8 and S53 subtilisin kexin sedolisin [K14645; EC 3.4.21.-]
- Achl_2708: preprotein translocase, SecE subunit [K03073]
- Achl_4006: preprotein translocase, SecE subunit [K03073]
- Achl_1831: preprotein translocase, SecG subunit [K03075]
- Achl_3953: preprotein translocase, SecG subunit [K03075]
- Achl_2668: preprotein translocase, SecY subunit [K03076]
- Achl_3954: preprotein translocase, SecY subunit [K03076]
- Achl_2030: preprotein translocase, YajC subunit [K03210]
- Achl_2437: preprotein translocase, SecA subunit [K03070; EC 7.4.2.8]
- Achl_2234: signal recognition particle-docking protein FtsY [K03110]
- Achl_2229: signal recognition particle protein [K03106; EC 3.6.5.4]
- Achl_3387: extracellular solute-binding protein family 5
- Achl_4557: conserved hypothetical protein
